Vesicle trafficking > endocytic trafficking > ESCRT-mediated sorting > VPS4-VTA1 ESCRT-disassembly complex > regulatory component VTA1
Coffea canephora, MapMan bin assignment (PLAZA 5.0)

Identifier: 22.4.1.4.2
Parent bin: Vesicle trafficking > endocytic trafficking > ESCRT-mediated sorting > VPS4-VTA1 ESCRT-disassembly complex

Genes assigned to this bin (1):
- Cc05_g14340
